# signalling > MAP kinases;signalling > receptor kinases > leucine rich repeat VIII > type 2;signalling > receptor kinases > wheat LRK10 like;signalling > receptor kinases > DUF 26;signalling > receptor kinases > leucine rich repeat I;protein > postranslational modification

Organism: Chlamydomonas reinhardtii
Source: MapMan bin assignment (MapMan 3, JGI v5.5)

signalling > MAP kinases;signalling > receptor kinases > leucine rich repeat VIII > type 2;signalling > receptor kinases > wheat LRK10 like;signalling > receptor kinases > DUF 26;signalling > receptor kinases > leucine rich repeat I;protein > postranslational modification > kinase (1):
CHLRE_02g087900v5

Parent bin: signalling > MAP kinases;signalling > receptor kinases > leucine rich repeat VIII > type 2;signalling > receptor kinases > wheat LRK10 like;signalling > receptor kinases > DUF 26;signalling > receptor kinases > leucine rich repeat I;protein
Child terms with annotated genes: signalling > MAP kinases;signalling > receptor kinases > leucine rich repeat VIII > type 2;signalling > receptor kinases > wheat LRK10 like;signalling > receptor kinases > DUF 26;signalling > receptor kinases > leucine rich repeat I;protein > postranslational modification > kinase (1)
